Cellular response to hypoxia

Organism: Sus scrofa
Source: Reactome R-SSC-1234174; GO: cellular response to hypoxia (GO:0071456)

Inferred computationally, by protein orthology, from the curated human pathway; names of forms and residue numbers follow that pathway's proteins.

References, PMID: 20728359, 20965423, 21335549, 19704417, 19339544, 15304631, 18498744, 17916722, 16724055

Parent pathway: Cellular responses to stress
Child pathways:
- Regulation of gene expression by Hypoxia-inducible Factor
- Oxygen-dependent proline hydroxylation of Hypoxia-inducible Factor Alpha

Steps:

1. Cytosolic HIF1AN (FIH1) hydroxylates asparagine residues of Hypoxia-inducible Factor Alpha (HIF1A,HIF2A)
O2 + HIF1A,HIF2A + 2OG -> SUCCA + hydroxyAsn-HIF1A,HIF2A + CO2
Location: cytosol
Catalysed by: FIH1:AscH-:Fe2+ dimer, 2-oxoglutarate-dependent dioxygenase activity (EC 1.14.11)
Where:
  HIF1A,HIF2A = any of EPAS1, HIF1A
  2OG = 2-oxoglutarate(2-)
  SUCCA = succinate(2-)
  hydroxyAsn-HIF1A,HIF2A = any of HN-EPAS1, HN-HIF1A
  HN-EPAS1: with monohydroxylated asparagine at 847
  HN-HIF1A: with monohydroxylated asparagine at 803
  FIH1:AscH-:Fe2+ dimer = complex of 2 FIH1:AscH-:Fe2+
  FIH1:AscH-:Fe2+ = complex of AscH-, HIF1AN, Fe2+
  AscH- = L-ascorbate
References, PMID: 12080085, 14701857, 15239670, 11823643, 12042299, 12615973

Members (sub-pathways included) (47): A0A286ZS34, A0A8W4FIM7, ADRM1, AJUBA, ARNT, CITED2, CREBBP, CUL2, EGLN1, EGLN3, ELOB, EP300, EPAS1, HIF1A, HIF1AN, HIF3A, LIMD1, PSMA3, PSMA6, PSMA7, PSMB1, PSMB2, PSMB3, PSMB7, PSMC1, PSMC2, PSMC3, PSMC4, PSMC6, PSMD1, PSMD11, PSMD12, PSMD13, PSMD14, PSMD2, PSMD3, PSMD6, PSMD7, PSMD8, RBX1, RPS27A, UBA52, UBC, UBE2D1, UBE2D2, UBE2D3, WTIP